One subsystem of EMBL GEMs Syntrophothermus lipocalidus DSM 12680, a genome-scale metabolic model of Syntrophothermus lipocalidus DSM 12680: 5 reactions and 4 genes.
The model file names no subsystems; reactions are grouped by the subsystem or pathway that their identifiers have in BiGG, VMH, KEGG or MetaCyc, so a group may be only a fragment of its pathway.

reaction | equation | compartment | EC | gene rule | PMID
Acyl Carrier Protein Synthase | CoA + H2O => 2 H+ + Pantetheine 4'-phosphate + Adenosine 3',5'-bisphosphate | cytosol | 3.6.1.- | WP_013175876.1 | -
Hydroxymethylpyrimidine kinase (UTP) | 4-Amino-5-hydroxymethyl-2-methylpyrimidine + UTP => 4-Amino-2-methyl-5-phosphomethylpyrimidine + H+ + UDP | cytosol | - | - | -
2C-methyl-D-erythritol 2,4 cyclodiphosphate dehydratase | 2-C-methyl-D-erythritol 2,4-cyclodiphosphate + H+ + Ferredoxin (reduced form 4:2) => 1-hydroxy-2-methyl-2-(E)-butenyl 4-diphosphate + H2O + Ferredoxin (oxidized form 4:2) | cytosol | - | WP_041432745.1 | -
5,10-methylenetetrahydrofolate reductase (FADH2) | FADH2 + H+ + 5,10-Methylenetetrahydrofolate => 5-Methyltetrahydrofolate + FAD | cytosol | 1.7.99.5 | WP_013175558.1 | -
Phosphopantothenate-cysteine ligase | D-4'-Phosphopantothenate + CTP + L-Cysteine => N-((R)-4-Phosphopantothenoyl)-L-cysteine + CDP + H+ + Phosphate | cytosol | 6.3.2.5 | WP_013175038.1 | -

Genes: WP_013175876.1, WP_041432745.1, WP_013175558.1, WP_013175038.1

Subsystem: Vitamins and Cofactor Biosynthesis